Benzoate degradation in Pseudomonas psychrophila RGCB 166
Subsystem of AGORA2 Pseudomonas psychrophila RGCB 166, a genome-scale metabolic model of Pseudomonas psychrophila RGCB 166, version 2.01. It holds 10 reactions and 12 genes.
Reactions are grouped by the subsystem they have in other AGORA2 strains.

1. 2-Oxo-2,5-dihydrofuran-5-acetate delta3-delat2-isomerase (25K5O2AI), EC 5.3.3.4
   Muconolactone <-> 5-Oxo-4,5-dihydrofuran-2-acetate  (cytoplasm)
   Genes: TU76_RS08985

2. 3-oxoadipate enol-lactone hydrolase (OXOAEL), EC 3.1.1.24
   5-Oxo-4,5-dihydrofuran-2-acetate + H2O -> 3-Oxoadipate + H+  (cytoplasm)
   Genes: TU76_RS03295

3. protocatechuate 3,4-dioxygenase (34DCCBR), EC 1.13.11.3
   Protocatechuate + O2 -> 3-Carboxy-cis,cis-muconate + 2 H+  (cytoplasm)
   Genes: TU76_RS05285 or TU76_RS05290

4. 2-Carboxy-2,5-dihydro-5-oxofuran-2-acetate lyase (decyclizing) (PCAB), EC 5.5.1.2
   2-Carboxy-2,5-dihydro-5-oxofuran-2-acetate <-> 3-Carboxy-cis,cis-muconate + H+  (cytoplasm)
   Genes: TU76_RS03300

5. benzoate 1,2-dioxygenase (BZ12DOX), EC 1.14.12.10
   benzoate + H+ + NADH + O2 -> cis-1,2-dihydroxycyclohexa-3,5-diene-1-carboxylate + NAD+  (cytoplasm)
   Genes: TU76_RS09005 or TU76_RS09010

6. 1,2-dihydrodihydroxybenzoate dehydrogenase (BZDIOLDH), EC 1.3.1.25
   cis-1,2-dihydroxycyclohexa-3,5-diene-1-carboxylate + NAD+ -> Catechol + CO2 + H+ + NADH  (cytoplasm)
   Genes: TU76_RS08995

7. catechol 1,2-dioxygenase (CATDOX), EC 1.13.11.1
   Catechol + O2 -> cis,cis-Muconate + H+  (cytoplasm)
   Genes: TU76_RS08980

8. muconate cycloisomerase (MUCCYCI), EC 5.5.1.1
   cis,cis-Muconate + H+ <-> mucolactone  (cytoplasm)
   Genes: TU76_RS08990

9. Benzoate 1,2-dioxygenase, NADP (BZ12DOXy), EC 1.14.12.10
   benzoate + H+ + NADPH + O2 -> cis-1,2-dihydroxycyclohexa-3,5-diene-1-carboxylate + NADP+  (cytoplasm)
   Genes: TU76_RS09005 or TU76_RS09010

10. 4-carboxymuconolactone decarboxylase (CMLDC), EC 4.1.1.44
   2-Carboxy-2,5-dihydro-5-oxofuran-2-acetate + H+ -> 5-Oxo-4,5-dihydrofuran-2-acetate + CO2  (cytoplasm)
   Genes: TU76_RS03290 or TU76_RS02375

Genes: TU76_RS08985, TU76_RS05285, TU76_RS05290, TU76_RS09005, TU76_RS09010, TU76_RS08995, TU76_RS08980, TU76_RS03290, TU76_RS02375, TU76_RS08990, TU76_RS03295, TU76_RS03300